L-leucine biosynthesis in Gordonia lacunae

Class: Amino-acid biosynthesis. Proteins placed by automatic annotation (unreviewed entries).

Sub-pathway: L-leucine from 3-methyl-2-oxobutanoate
Step 1 of 4: 2-isopropylmalate synthase (EC 2.3.3.13). Genes: leuA (CA982_18455, A0A243Q703), leuA (CA982_01325, A0A2C9ZKF8)
  3-methyl-2-oxobutanoate + acetyl-CoA + H2O = (2S)-2-isopropylmalate + CoA + H(+) [RHEA:21524]
Step 2 of 4: 3-isopropylmalate dehydratase (EC 4.2.1.33). Genes: leuC (CA982_17095, A0A243Q7Q9), leuD (CA982_17090, A0A243Q7S6)
  (2R,3S)-3-isopropylmalate = (2S)-2-isopropylmalate [RHEA:32287]
Step 3 of 4: 3-isopropylmalate dehydrogenase (EC 1.1.1.85). Genes: leuB (CA982_17140, A0A243Q7N0)
  (2R,3S)-3-isopropylmalate + NAD(+) = 4-methyl-2-oxopentanoate + CO2 + NADH [RHEA:32271]
Step 4 of 4: branched-chain-amino-acid transaminase (EC 2.6.1.42). Genes: CA982_09410 (A0A243QC29)
  L-leucine + 2-oxoglutarate = 4-methyl-2-oxopentanoate + L-glutamate [RHEA:18321]
  L-valine + 2-oxoglutarate = 3-methyl-2-oxobutanoate + L-glutamate [RHEA:24813]
  L-isoleucine + 2-oxoglutarate = (S)-3-methyl-2-oxopentanoate + L-glutamate [RHEA:24801]
